# Cell cycle organisation > cytokinesis > phragmoplast microtubule organization > Kinesin-12-regulating protein kinase (TIO)

Organism: Citrus clementina
Source: MapMan bin assignment (PLAZA 5.0)

Genes assigned to this bin (1):
- LOC18041326 (serine/threonine-protein kinase TIO)

Identifier: 13.4.3.2
Parent bin: Cell cycle organisation > cytokinesis > phragmoplast microtubule organization
